L-isoleucine biosynthesis in Thermosediminibacter litoriperuensis

Class: Amino-acid biosynthesis. Proteins placed by automatic annotation (unreviewed entries).

Sub-pathway: 2-oxobutanoate from L-threonine
Step 1 of 1: threonine ammonia-lyase (EC 4.3.1.19). Genes: LZ11_01866 (A0A5S5ANA5)
  L-threonine = 2-oxobutanoate + NH4(+) [RHEA:22108]

Sub-pathway: L-isoleucine from 2-oxobutanoate
Step 4 of 4: branched-chain-amino-acid transaminase (EC 2.6.1.42). Genes: ilvE (LZ11_00996, A0A5S5AWE4)
  L-isoleucine + 2-oxoglutarate = (S)-3-methyl-2-oxopentanoate + L-glutamate [RHEA:24801]
  L-valine + 2-oxoglutarate = 3-methyl-2-oxobutanoate + L-glutamate [RHEA:24813]
  L-leucine + 2-oxoglutarate = 4-methyl-2-oxopentanoate + L-glutamate [RHEA:18321]
